Tetrahydrofolate biosynthesis in Companilactobacillus ginsenosidimutans

Class: Cofactor biosynthesis. Proteins placed by automatic annotation (unreviewed entries).

Sub-pathway: 2-amino-4-hydroxy-6-hydroxymethyl-7,8-dihydropteridine diphosphate from 7,8-dihydroneopterin triphosphate
Step 3 of 4: dihydroneopterin aldolase (EC 4.1.2.25). Genes: ABM34_08305 (A0A0H4QNT6)
  7,8-dihydroneopterin = 6-hydroxymethyl-7,8-dihydropterin + glycolaldehyde [RHEA:10540]
Step 4 of 4: 2-amino-4-hydroxy-6-hydroxymethyldihydropteridine diphosphokinase (EC 2.7.6.3). Genes: ABM34_08300 (A0A0H4QGJ7)
  6-hydroxymethyl-7,8-dihydropterin + ATP = (7,8-dihydropterin-6-yl)methyl diphosphate + AMP + H(+) [RHEA:11412]

Sub-pathway: 7,8-dihydrofolate from 2-amino-4-hydroxy-6-hydroxymethyl-7,8-dihydropteridine diphosphate and 4-aminobenzoate
Step 1 of 2: dihydropteroate synthase (EC 2.5.1.15). Genes: ABM34_08280 (A0A0H4R1D2)
  (7,8-dihydropterin-6-yl)methyl diphosphate + 4-aminobenzoate = 7,8-dihydropteroate + diphosphate [RHEA:19949]

Sub-pathway: 5,6,7,8-tetrahydrofolate from 7,8-dihydrofolate
Step 1 of 1: dihydrofolate reductase (EC 1.5.1.3). Genes: ABM34_02505 (A0A0H4QF17)
  (6S)-5,6,7,8-tetrahydrofolate + NADP(+) = 7,8-dihydrofolate + NADPH + H(+) [RHEA:15009]
